CDP-diacylglycerol biosynthesis in Tsuneonella aeria

Class: Phospholipid metabolism. Proteins placed by automatic annotation (unreviewed entries).

Sub-pathway: CDP-diacylglycerol from sn-glycerol 3-phosphate
Step 3 of 3: phosphatidate cytidylyltransferase (EC 2.7.7.41). Genes: GRI40_04165 (A0A6I4TA76)
  a 1,2-diacyl-sn-glycero-3-phosphate + CTP + H(+) = a CDP-1,2-diacyl-sn-glycerol + diphosphate [RHEA:16229]
